Sec pathway in Aureliella helgolandensis Q31a

Genome GCF_007752135.1 (Planctomycetota); 6 of 9 orthologous groups present.

- SecA, Preprotein translocase subunit SecA (COG0653): Q31a_RS12645 (WP_231691175.1, 702 aa), Q31a_RS31245 (WP_145075284.1, 1233 aa)
- SecE, Preprotein translocase subunit SecE (COG0690): Q31a_RS04825 (WP_145074801.1, 144 aa)
- SecY, Preprotein translocase subunit SecY (COG0201): Q31a_RS04165 (WP_145074420.1, 449 aa)
- Srp, Signal recognition particle GTPase Srp/Ffh (COG0541): Q31a_RS26260 (WP_145084727.1, 490 aa)
- FtsY, Signal recognition particle GTPase FtsY (COG0552): Q31a_RS26285 (WP_145084739.1, 330 aa)
- YidC, Membrane protein insertase Oxa1/YidC/SpoIIIJ (COG0706): Q31a_RS24745 (WP_145083898.1, 846 aa)
Not found in this genome: SecB (COG1952), SecG (COG1314), Oxa1 (COG1422)
